Pathway: Non-alcoholic fatty liver disease - Castor canadensis (American beaver)
KEGG pathway ccan04932
Organism: Castor canadensis (American beaver) (Eukaryotes > Animals > Mammals > Rodents)
The steps and any description are KEGG's general ones. This genome's genes are matched to them by orthology.
Class: Human Diseases > Endocrine and metabolic disease

## Interactions and regulation (reference wiring, genes placed by orthology)
Key: -> activation, -| inhibition, => induced expression, =| repressed expression, --- binding, -+- dissociation, ..> indirect effect, -/- lost interaction, ... state change.
Tnf -> Tnfrsf1a
Tnfrsf1a -> Nfkb1/Rela (indirect effect)
Nfkb1/Rela => Il6
Il6 -> Il6r
Il6r => Socs3 (indirect effect)
Socs3 -| Irs1/Irs2
Irs1/Irs2 -> Pik3cd group (Pik3cd, Pik3ca, Pik3r3, Pik3r1, 109682554 [PIK3R1_2_3])
Pik3cd group -> Akt3/Akt2/Akt1 (indirect effect)
Akt3/Akt2/Akt1 -| Gsk3a/Gsk3b (phosphorylation)
Ins -> Insr
Insr -> Irs1/Irs2
Lep -> Lepr
Lepr -> Prkaa2 group (Prkaa2, Prkaa1, Prkab1, Prkab2, Prkag3, Prkag2, Prkag1) (indirect effect)
D-Glucose -> Mlxipl/Mlxip/Mlx
Mlxipl/Mlxip/Mlx => Pklr
Nr1h3 --- Rxra
the complex of Nr1h3 + Rxra => Srebf1
Adipoq -> Adipor2/Adipor1
Adipoq -> Ppara (indirect effect)
Adipor2/Adipor1 -> Prkaa2 group (indirect effect)
Ppara --- Rxra
Fatty acid -> Ppara; Cdc42; Rac1; Tnf; Ern1 (indirect effect)
Fatty acid -> Faslg
Tnf -> Mapk9/Mapk8/Mapk10 (indirect effect)
Mapk9/Mapk8/Mapk10 -> Itch/109695579 [ITCH] (phosphorylation)
Itch/109695579 [ITCH] -> Casp8 (indirect effect)
Casp8 -> Bid
Bid -> Cycs/109679656 [CYC]/109690717 [CYC] (indirect effect)
Cycs/109679656 [CYC]/109690717 [CYC] -> Casp3/109678444 [CASP3]; Casp7 (indirect effect)
Rac1 -> Map3k11
Map3k11 -> Mapk9/Mapk8/Mapk10 (indirect effect)
Mapk9/Mapk8/Mapk10 -> Fos/Jun
Cdc42 -> Map3k11
Ern1 -> Traf2; Xbp1
Traf2 -> Map3k5; Ikbkb
Map3k5 -> Mapk9/Mapk8/Mapk10
Ikbkb -> Nfkb1/Rela
Nfkb1/Rela => Il1a/Il1b; Tnf
Faslg -> Fas
Fas -> Casp8 (indirect effect)
Eif2s1 -> Atf4
Atf4 -> Ddit3/109675714 [DDIT3]
Ddit3/109675714 [DDIT3] -> Bcl2l11
Bcl2l11 -> Bax

## Genes
Sdha (109693457): succinate dehydrogenase [ubiquinone] flavoprotein subunit, mitochondrial isoform X1 [K00234; EC 1.3.5.1]
Sdhb (109689825): succinate dehydrogenase [ubiquinone] iron-sulfur subunit, mitochondrial [K00235; EC 1.3.5.1]
Sdhc (109690415): succinate dehydrogenase cytochrome b560 subunit, mitochondrial [K00236]
Sdhd (109699440): succinate dehydrogenase [ubiquinone] cytochrome b small subunit, mitochondrial isoform X1 [K00237]
Uqcrfs1 (109693090): cytochrome b-c1 complex subunit Rieske, mitochondrial [K00411; EC 7.1.1.8]
CYTB (31082921): cytochrome b [K00412]
Cyc1 (109690795): ubiquinol-cytochrome c reductase cytochrome c1 subunit [K00413]
Uqcrc1 (109685725): ubiquinol-cytochrome c reductase core subunit 1 [K00414]
Uqcrc2 (109686287): ubiquinol-cytochrome c reductase core subunit 2 [K00415]
Uqcrh (109695241): ubiquinol-cytochrome c reductase subunit 6 [K00416]
Uqcrb (109691931): ubiquinol-cytochrome c reductase subunit 7 [K00417]
Uqcrq (109696602): ubiquinol-cytochrome c reductase subunit 8 [K00418]
Uqcr10 (109681642): ubiquinol-cytochrome c reductase subunit 9 [K00419]
109684225: ubiquinol-cytochrome c reductase subunit 10 [K00420]
Uqcr11 (109699487): ubiquinol-cytochrome c reductase subunit 10 [K00420]
Pik3cd (109681900): phosphatidylinositol 4,5-bisphosphate 3-kinase catalytic subunit delta isoform isoform X1 [K00922; EC 2.7.1.153]
Pik3ca (109689664): phosphatidylinositol 4,5-bisphosphate 3-kinase catalytic subunit alpha isoform isoform X1 [K00922; EC 2.7.1.153]
Bax (109682703): apoptosis regulator BAX [K02159]
109678444: caspase-3 [K02187; EC 3.4.22.56]
Casp3 (109678454): caspase-3-like [K02187; EC 3.4.22.56]
COX1 (31082903): cytochrome c oxidase subunit I [K02256; EC 7.1.1.9]
COX2 (31082906): cytochrome c oxidase subunit II [K02261]
COX3 (31082910): cytochrome c oxidase subunit III [K02262]
Cox4i2 (109691792): cytochrome c oxidase subunit 4 [K02263]
Cox4i1 (109691841): cytochrome c oxidase subunit 4 [K02263]
Cox5a (109695951): cytochrome c oxidase subunit 5a [K02264]
Cox5b (109700699): cytochrome c oxidase subunit 5b [K02265]
Cox6a1 (109696164): cytochrome c oxidase subunit 6a [K02266]
Cox6a2 (109699535): cytochrome c oxidase subunit 6a [K02266]
Cox6b1 (109689208): cytochrome c oxidase subunit 6b [K02267]
109696280: cytochrome c oxidase subunit 6b [K02267]
Cox6b2 (109696639): cytochrome c oxidase subunit 6b [K02267]
Cox6c (109690697): cytochrome c oxidase subunit 6c [K02268]
Cox7a2 (109688745): cytochrome c oxidase subunit 7a [K02270]
Cox7a1 (109689754): cytochrome c oxidase subunit 7a [K02270]
Cox7a2l (109697439): cytochrome c oxidase subunit 7a [K02270]
Cox7b2 (109680062): cytochrome c oxidase subunit 7b [K02271]
Cox7b (109686755): cytochrome c oxidase subunit 7b [K02271]
Cox7c (109701172): cytochrome c oxidase subunit 7c [K02272]
Cox8a (109683255): cytochrome c oxidase subunit 8 [K02273]
109699534: cytochrome c oxidase subunit 8 [K02273]
Nfkb1 (109682963): nuclear factor NF-kappa-B p105 subunit [K02580]
Pik3r3 (109682432): phosphatidylinositol 3-kinase regulatory subunit gamma [K02649]
109682554: phosphatidylinositol 3-kinase regulatory subunit beta [K02649]
Pik3r1 (109694666): phosphatidylinositol 3-kinase regulatory subunit alpha isoform X1 [K02649]
Gsk3b (109685333): glycogen synthase kinase-3 beta [K03083; EC 2.7.11.26]
Tnf (109690391): tumor necrosis factor isoform X1 [K03156]
Tnfrsf1a (109682791): tumor necrosis factor receptor superfamily member 1A [K03158]
Traf2 (109699331): TNF receptor-associated factor 2 isoform X1 [K03173; EC 2.3.2.27]
Eif2s1 (109699492): eukaryotic translation initiation factor 2 subunit 1 [K03237]
Ndufs1 (109697500): NADH-ubiquinone oxidoreductase 75 kDa subunit, mitochondrial [K03934; EC 7.1.1.2]
Ndufs2 (109693207): NADH dehydrogenase [ubiquinone] iron-sulfur protein 2, mitochondrial [K03935; EC 7.1.1.2]
Ndufs3 (109696178): NADH dehydrogenase [ubiquinone] iron-sulfur protein 3, mitochondrial [K03936; EC 7.1.1.2]
Ndufs4 (109691798): NADH dehydrogenase [ubiquinone] iron-sulfur protein 4, mitochondrial [K03937]
Ndufs5 (109699540): NADH dehydrogenase [ubiquinone] iron-sulfur protein 5 isoform X1 [K03938]
Ndufs6 (109699676): NADH dehydrogenase [ubiquinone] iron-sulfur protein 6, mitochondrial [K03939]
Ndufs7 (109691009): NADH dehydrogenase [ubiquinone] iron-sulfur protein 7, mitochondrial isoform X1 [K03940; EC 7.1.1.2]
Ndufs8 (109692075): NADH dehydrogenase [ubiquinone] iron-sulfur protein 8, mitochondrial isoform X1 [K03941; EC 7.1.1.2]
Ndufv1 (109692322): NADH dehydrogenase [ubiquinone] flavoprotein 1, mitochondrial [K03942; EC 7.1.1.2]
Ndufv2 (109699960): NADH dehydrogenase [ubiquinone] flavoprotein 2, mitochondrial [K03943; EC 7.1.1.2]
Ndufv3 (109676035): NADH dehydrogenase [ubiquinone] flavoprotein 3, mitochondrial isoform X1 [K03944]
Ndufa1 (109682051): NADH dehydrogenase [ubiquinone] 1 alpha subcomplex subunit 1 [K03945]
Ndufa2 (109682109): NADH dehydrogenase [ubiquinone] 1 alpha subcomplex subunit 2 [K03946]
Ndufa3 (109684007): NADH dehydrogenase [ubiquinone] 1 alpha subcomplex subunit 3 [K03947]
Coxfa4l2 (109686065): NADH dehydrogenase [ubiquinone] 1 alpha subcomplex subunit 4-like 2 [K03948]
109687643: NADH dehydrogenase (ubiquinone) 1 alpha subcomplex subunit 4 [K03948]
Coxfa4 (109696991): NADH dehydrogenase (ubiquinone) 1 alpha subcomplex subunit 4 [K03948]
109680002: NADH dehydrogenase (ubiquinone) 1 alpha subcomplex subunit 5 [K03949]
109695224: NADH dehydrogenase (ubiquinone) 1 alpha subcomplex subunit 5 [K03949]
Ndufa6 (109689363): NADH dehydrogenase [ubiquinone] 1 alpha subcomplex subunit 6 [K03950]
Ndufa7 (109698437): NADH dehydrogenase [ubiquinone] 1 alpha subcomplex subunit 7 isoform X1 [K03951]
Ndufa8 (109692485): NADH dehydrogenase [ubiquinone] 1 alpha subcomplex subunit 8 [K03952]
Ndufa9 (109697168): NADH dehydrogenase [ubiquinone] 1 alpha subcomplex subunit 9, mitochondrial [K03953]
Ndufa10 (109699584): NADH dehydrogenase [ubiquinone] 1 alpha subcomplex subunit 10, mitochondrial [K03954]
Ndufab1 (109699635): acyl carrier protein, mitochondrial [K03955]
Ndufa11 (109688206): NADH dehydrogenase [ubiquinone] 1 alpha subcomplex subunit 11 [K03956]
Ndufb2 (109682016): NADH dehydrogenase [ubiquinone] 1 beta subcomplex subunit 2, mitochondrial [K03958]
Ndufb3 (109688480): NADH dehydrogenase [ubiquinone] 1 beta subcomplex subunit 3 [K03959]
Ndufb4 (109686654): NADH dehydrogenase [ubiquinone] 1 beta subcomplex subunit 4 [K03960]
109686655: NADH dehydrogenase (ubiquinone) 1 beta subcomplex subunit 4 [K03960]
Ndufb5 (109696108): NADH dehydrogenase (ubiquinone) 1 beta subcomplex subunit 5 [K03961]
Ndufb6 (109683805): LOW QUALITY PROTEIN: NADH dehydrogenase [ubiquinone] 1 beta subcomplex subunit 6 [K03962]
Ndufb7 (109686637): NADH dehydrogenase [ubiquinone] 1 beta subcomplex subunit 7 [K03963]
Ndufb8 (109685921): NADH dehydrogenase [ubiquinone] 1 beta subcomplex subunit 8, mitochondrial [K03964]
Ndufb9 (109688116): NADH dehydrogenase [ubiquinone] 1 beta subcomplex subunit 9 [K03965]
Ndufb10 (109690201): NADH dehydrogenase [ubiquinone] 1 beta subcomplex subunit 10 isoform X1 [K03966]
Ndufc1 (109691474): NADH dehydrogenase [ubiquinone] 1 subunit C1, mitochondrial [K03967]
Ndufc2 (109683797): NADH dehydrogenase (ubiquinone) 1 subunit C2 [K03968]
Atf4 (109693025): cyclic AMP-dependent transcription factor ATF-4 [K04374]
Fos (109694000): proto-oncogene c-Fos [K04379]
Il1a (109702296): interleukin-1 alpha [K04383]
Faslg (109689125): tumor necrosis factor ligand superfamily member 6 [K04389]
Fas (109691142): tumor necrosis factor receptor superfamily member 6 isoform X1 [K04390]
Rac1 (109692922): ras-related C3 botulinum toxin substrate 1 [K04392]
Cdc42 (109694921): cell division control protein 42 homolog [K04393]
Casp7 (109688558): caspase-7 [K04397; EC 3.4.22.60]
Casp8 (109689613): caspase-8 [K04398; EC 3.4.22.61]
Map3k11 (109687144): mitogen-activated protein kinase kinase kinase 11 [K04419; EC 2.7.11.25]
Map3k5 (109697041): mitogen-activated protein kinase kinase kinase 5 isoform X1 [K04426; EC 2.7.11.25]
Mapk9 (109686728): mitogen-activated protein kinase 9 isoform X1 [K04440; EC 2.7.11.24]
Mapk8 (109686738): mitogen-activated protein kinase 8 isoform X1 [K04440; EC 2.7.11.24]
Mapk10 (109703004): mitogen-activated protein kinase 10-like [K04440; EC 2.7.11.24]
Mapk14 (109689849): mitogen-activated protein kinase 14 isoform X1 [K04441; EC 2.7.11.24]
Mapk13 (109689865): mitogen-activated protein kinase 13 [K04441; EC 2.7.11.24]
Mapk11 (109697389): mitogen-activated protein kinase 11 isoform X1 [K04441; EC 2.7.11.24]
Mapk12 (109697648): mitogen-activated protein kinase 12 [K04441; EC 2.7.11.24]
Jun (109700777): transcription factor AP-1 [K04448]
109675714: DNA damage-inducible transcript 3 [K04452]
Ddit3 (109686362): DNA damage-inducible transcript 3 protein [K04452]
Akt3 (109686235): RAC-gamma serine/threonine-protein kinase [K04456; EC 2.7.11.1]
Akt2 (109688536): RAC-beta serine/threonine-protein kinase isoform X1 [K04456; EC 2.7.11.1]
Akt1 (109691810): RAC-alpha serine/threonine-protein kinase isoform X1 [K04456; EC 2.7.11.1]
Il1b (109701168): interleukin-1 beta isoform X1 [K04519]
Ins (109689794): insulin [K04526]
Insr (109694006): LOW QUALITY PROTEIN: insulin receptor [K04527; EC 2.7.10.1]
Socs3 (109683139): suppressor of cytokine signaling 3 [K04696]
Bid (109678183): BH3-interacting domain death agonist isoform X1 [K04726]
Rela (109687142): transcription factor p65 isoform X1 [K04735]
Il6r (109688039): interleukin-6 receptor subunit alpha [K05055]
Lepr (109674841): leptin receptor [K05062]
Il6 (109679557): interleukin-6 [K05405]
Lep (109698564): leptin [K05424]
Itch (109685893): E3 ubiquitin-protein ligase Itchy homolog [K05632; EC 2.3.2.26]
109695579: E3 ubiquitin-protein ligase Itchy homolog [K05632; EC 2.3.2.26]
Irs2 (109700963): insulin receptor substrate 2 [K07187]
Srebf1 (109701447): sterol regulatory element-binding protein 1 [K07197]
Prkaa2 (109687258): 5'-AMP-activated protein kinase catalytic subunit alpha-2 [K07198; EC 2.7.11.31]
Prkaa1 (109695664): 5'-AMP-activated protein kinase catalytic subunit alpha-1 [K07198; EC 2.7.11.31]
Prkab1 (109696161): 5'-AMP-activated protein kinase subunit beta-1 [K07199]
Prkab2 (109696888): 5'-AMP-activated protein kinase subunit beta-2 [K07199]
Prkag3 (109680387): 5'-AMP-activated protein kinase subunit gamma-3 [K07200]
Prkag2 (109685265): 5'-AMP-activated protein kinase subunit gamma-2 isoform X1 [K07200]
Prkag1 (109694818): 5'-AMP-activated protein kinase subunit gamma-1 isoform X1 [K07200]
Ikbkb (109696400): inhibitor of nuclear factor kappa-B kinase subunit beta isoform X1 [K07209; EC 2.7.11.10]
Ppara (109699740): peroxisome proliferator-activated receptor alpha [K07294]
Adipoq (109691386): LOW QUALITY PROTEIN: adiponectin [K07296]
Adipor2 (109683372): adiponectin receptor protein 2 [K07297]
Adipor1 (109686314): LOW QUALITY PROTEIN: adiponectin receptor protein 1 [K07297]
Cyp2e1 (109701182): cytochrome P450 family 2 subfamily E1 [K07415; EC 1.14.14.-]
Rxra (109695052): retinoid X receptor alpha [K08524]
Pparg (109694945): peroxisome proliferator-activated receptor gamma isoform X1 [K08530]
Nr1h3 (109696188): liver X receptor alpha [K08536]
109679656: cytochrome c [K08738]
109690717: cytochrome c [K08738]
Cycs (109697493): cytochrome c [K08738]
Gsk3a (109691879): glycogen synthase kinase-3 alpha [K08822; EC 2.7.11.26]
Ern1 (109674432): serine\/threonine-protein kinase\/endoribonuclease IRE1 [K08852; EC 2.7.11.1, 3.1.26.-]
Xbp1 (109690244): LOW QUALITY PROTEIN: X-box-binding protein 1 [K09027]
Mlxipl (109684461): MAX-like protein X [K09113]
Mlxip (109684615): MAX-like protein X [K09113]
Mlx (109687331): MAX-like protein X [K09113]
Cxcl8 (109691927): interleukin-8 [K10030]
Ndufb11 (109701145): NADH dehydrogenase [ubiquinone] 1 beta subcomplex subunit 11, mitochondrial [K11351]
Ndufa12 (109694714): NADH dehydrogenase [ubiquinone] 1 alpha subcomplex subunit 12 [K11352]
Ndufa13 (109699151): LOW QUALITY PROTEIN: NADH dehydrogenase [ubiquinone] 1 alpha subcomplex subunit 13 [K11353]
Pklr (109687970): pyruvate kinase PKLR [K12406; EC 2.7.1.40]
Tgfb1 (109685632): transforming growth factor beta-1 [K13375]
Irs1 (109696750): LOW QUALITY PROTEIN: insulin receptor substrate 1 [K16172]
Bcl2l11 (109699272): bcl-2-like protein 11 isoform X1 [K16341]
